# cell > motility > eukaryotes > deflagellation;protein

Organism: Chlamydomonas reinhardtii
Source: MapMan bin assignment (MapMan 3, JGI v5.5)

cell > motility > eukaryotes > deflagellation;protein > postranslational modification (1):
- CHLRE_07g351150v5 (uncharacterized protein)

Parent bin: cell > motility > eukaryotes
Child terms with annotated genes: cell > motility > eukaryotes > deflagellation;protein > postranslational modification (1)
